Arachidonic acid metabolism - Pelodiscus sinensis (Chinese soft-shelled turtle)
KEGG pathway pss00590
Organism: Pelodiscus sinensis (Chinese soft-shelled turtle) (Eukaryotes > Animals > Reptiles > Testudines)
Genes are placed on KEGG's reference pathway by orthology. The organism may not use every step.
Class: Metabolism > Lipid metabolism

[Reactions]
- Phosphatidylcholine <=> Arachidonate. Phosphatidylcholine + H2O <=> 1-Acyl-sn-glycero-3-phosphocholine + Arachidonate (R01317, EC 3.1.1.4). Catalysed by secretory phospholipase A2: PLA2G2F (102445188), PLA2G5 (102447532), 102447780, 102450450, PLA2G12B (102450810), PLA2G10 (102460062), PLA2G1B (102461740), PLA2G12A (142818224); phospholipase B1, membrane-associated: PLB1 (102463957); cytosolic phospholipase A2: 102444169, 102444412, 102446945, 102448586, 102448831, 102449068, 102449310, 102450053, PLA2G4B (102451529), 102451624, PLA2G4E (102452248), 102452501, 102452763, PLA2G4A (102458559), 102462875, 106732453, 106732455, 112547289, 112547387; HRAS-like suppressor 3: 102443502, 102459481, 102459717, 102459953, 112546538.
- Arachidonate => Prostaglandin G2. Arachidonate + 2 Oxygen <=> Prostaglandin G2 (R01590, EC 1.14.99.1). Catalysed by prostaglandin-endoperoxide synthase 1: PTGS1 (102456040); prostaglandin-endoperoxide synthase 2: PTGS2 (102459102).
- Prostaglandin G2 => Prostaglandin H2. Prostaglandin H2 + Acceptor + H2O <=> Prostaglandin G2 + Reduced acceptor (R00073, EC 1.14.99.1). Catalysed by prostaglandin-endoperoxide synthase 1: PTGS1; prostaglandin-endoperoxide synthase 2: PTGS2.
- Prostaglandin F2alpha => 15-Keto-prostaglandin F2alpha. Prostaglandin F2alpha + NAD+ <=> 15-Keto-prostaglandin F2alpha + NADH + H+ (R02683, EC 1.1.1.141). Catalysed by 15-hydroxyprostaglandin dehydrogenase (NAD): HPGD (102457970).
- Prostaglandin H2 <=> Prostaglandin E2 (R02265, EC 5.3.99.3). Catalysed by microsomal prostaglandin-E synthase 2: PTGES2 (102462899); microsomal prostaglandin-E synthase 1: PTGES (102449946); cytosolic prostaglandin-E synthase: PTGES3 (102458388).
- Prostaglandin E2 => (5Z,13E)-11alpha-Hydroxy-9,15-dioxoprost-5,13-dienoate. Prostaglandin E2 + NAD+ <=> (5Z,13E)-11alpha-Hydroxy-9,15-dioxoprost-5,13-dienoate + NADH + H+ (R02580, EC 1.1.1.141). Catalysed by 15-hydroxyprostaglandin dehydrogenase (NAD): HPGD.
- (5Z,13E)-11alpha-Hydroxy-9,15-dioxoprost-5,13-dienoate => (5Z)-11alpha-Hydroxy-9,15-dioxoprostanoate. (5Z)-11alpha-Hydroxy-9,15-dioxoprostanoate + NAD+ <=> (5Z,13E)-11alpha-Hydroxy-9,15-dioxoprost-5,13-dienoate + NADH + H+ (R04556, EC 1.3.1.48). Catalysed by prostaglandin reductase 3: PTGR3 (102444607); prostaglandin reductase 1: PTGR1 (102459466); prostaglandin reductase 2: PTGR2 (102449306).
- (5Z,13E)-11alpha-Hydroxy-9,15-dioxoprost-5,13-dienoate => (5Z)-11alpha-Hydroxy-9,15-dioxoprostanoate. (5Z)-11alpha-Hydroxy-9,15-dioxoprostanoate + NADP+ <=> (5Z,13E)-11alpha-Hydroxy-9,15-dioxoprost-5,13-dienoate + NADPH + H+ (R04557, EC 1.3.1.48). Catalysed by prostaglandin reductase 3: PTGR3; prostaglandin reductase 1: PTGR1; prostaglandin reductase 2: PTGR2.
- Prostaglandin E2 => Prostaglandin F2alpha. Prostaglandin F2alpha + NADP+ <=> Prostaglandin E2 + NADPH + H+ (R02581, EC 1.1.1.184, 1.1.1.189). Catalysed by carbonyl reductase 1: 102454231.
- Prostaglandin H2 <=> Prostaglandin D2 (R02266, EC 5.3.99.2). Catalysed by prostaglandin-H2 D-isomerase: 102450917; prostaglandin-H2 D-isomerase / glutathione transferase: HPGDS (102450743).
- Prostaglandin D2 => 11-epi-Prostaglandin F2alpha. 11-epi-Prostaglandin F2alpha + NADP+ <=> Prostaglandin D2 + H+ + NADPH (R02799, EC 1.1.1.188). Catalysed by aldo-keto reductase family 1 member C3: 102446010, 102446253, 102446483.
- Prostaglandin H2 <=> Prostaglandin I2 (R02267, EC 5.3.99.4). Catalysed by prostacyclin synthase: PTGIS (102459815).
- Prostaglandin H2 <=> Thromboxane A2 (R02268, EC 5.3.99.5). Catalysed by thromboxane-A synthase: TBXAS1 (102461458).
- Prostaglandin H2 => Prostaglandin F2alpha. Thioredoxin + Prostaglandin H2 <=> Thioredoxin disulfide + Prostaglandin F2alpha (R09506, EC 1.11.1.20). Catalysed by prostamide/prostaglandin F2alpha synthase: PRXL2B (102455880).
- 15(S)-HPETE => (15S)-15-Hydroxy-5,8,11-cis-13-trans-eicosatetraenoate. 2 Glutathione + 15(S)-HPETE <=> Glutathione disulfide + (15S)-15-Hydroxy-5,8,11-cis-13-trans-eicosatetraenoate + H2O (R07035, EC 1.11.1.12). Catalysed by phospholipid-hydroperoxide glutathione peroxidase: GPX4 (102460999).
- 15(S)-HPETE <=> 15H-11,12-EETA (R07042, EC 1.14.14.1). Catalysed by cytochrome P450 family 2 subfamily J: 102446167, 102449417, CYP2J19 (102457302), 102460777, 142830554.
- 15H-11,12-EETA => 11,12,15-THETA. 15H-11,12-EETA + H2O <=> 11,12,15-THETA (R07044, EC 1.14.14.1). Catalysed by cytochrome P450 family 2 subfamily J: 102446167, 102449417, CYP2J19, 102460777, 142830554.
- 15(S)-HPETE <=> 11H-14,15-EETA (R07043, EC 1.14.14.1). Catalysed by cytochrome P450 family 2 subfamily J: 102446167, 102449417, CYP2J19, 102460777, 142830554.
- 11H-14,15-EETA => 11,14,15-THETA. 11H-14,15-EETA + H2O <=> 11,14,15-THETA (R07045, EC 1.14.14.1). Catalysed by cytochrome P450 family 2 subfamily J: 102446167, 102449417, CYP2J19, 102460777, 142830554.
- Arachidonate => 5(S)-HPETE. Arachidonate + Oxygen <=> 5(S)-HPETE (R01595, EC 1.13.11.34). Catalysed by arachidonate 5-lipoxygenase: ALOX5 (102462244).
- 5(S)-HPETE => Leukotriene A4. 5(S)-HPETE <=> Leukotriene A4 + H2O (R03058, EC 1.13.11.34). Catalysed by arachidonate 5-lipoxygenase: ALOX5.
- Leukotriene A4 => Leukotriene B4. Leukotriene A4 + H2O <=> Leukotriene B4 (R03057, EC 3.3.2.6). Catalysed by leukotriene-A4 hydrolase: LTA4H (102462584).
- Leukotriene B4 => 12-Keto-leukotriene B4. Leukotriene B4 + NAD+ <=> 12-Keto-leukotriene B4 + H+ + NADH (R03863, EC 1.3.1.48). Catalysed by prostaglandin reductase 3: PTGR3; prostaglandin reductase 1: PTGR1; prostaglandin reductase 2: PTGR2.
- Leukotriene B4 => 12-Keto-leukotriene B4. Leukotriene B4 + NADP+ <=> 12-Keto-leukotriene B4 + H+ + NADPH (R03864, EC 1.3.1.48). Catalysed by prostaglandin reductase 3: PTGR3; prostaglandin reductase 1: PTGR1; prostaglandin reductase 2: PTGR2.
- Leukotriene A4 => Leukotriene C4. Leukotriene A4 + Glutathione <=> Leukotriene C4 (R03059, EC 4.4.1.20). Catalysed by leukotriene-C4 synthase: 102456931, 102457340.
- Leukotriene C4 => Leukotriene D4. Leukotriene C4 + H2O <=> Leukotriene D4 + L-Glutamate (R09875, EC 3.4.19.14). Catalysed by gamma-glutamyltranspeptidase / glutathione hydrolase / leukotriene-C4 hydrolase: GGT5 (102446859), GGT1 (102460884).
- 5(S)-HPETE => 5(S)-HETE. 2 Glutathione + 5(S)-HPETE <=> Glutathione disulfide + 5(S)-HETE + H2O (R07034, EC 1.11.1.12). Catalysed by phospholipid-hydroperoxide glutathione peroxidase: GPX4.
- 12(S)-HPETE <=> Hepoxilin A3 (R07039, EC 5.4.4.7). Catalysed by hydroperoxy icosatetraenoate dehydratase/isomerase: 102450844.
- 12(S)-HPETE <=> Hepoxilin B3 (R07040, EC 5.4.4.7). Catalysed by hydroperoxy icosatetraenoate dehydratase/isomerase: 102450844.
- 12(S)-HPETE => 12(S)-HETE. 2 Glutathione + 12(S)-HPETE <=> Glutathione disulfide + 12(S)-HETE + H2O (R13043, EC 1.11.1.12). Catalysed by phospholipid-hydroperoxide glutathione peroxidase: GPX4.
- 12(S)-HPETE => 12-OxoETE. 12(S)-HPETE <=> 12-OxoETE + H2O (R13045, EC 4.2.1.152). Catalysed by hydroperoxy icosatetraenoate dehydratase/isomerase: 102450844.
- 12(R)-HPETE => 12-OxoETE. 12(R)-HPETE <=> 12-OxoETE + H2O (R13044, EC 4.2.1.152). Catalysed by hydroperoxy icosatetraenoate dehydratase/isomerase: 102450844.
- Arachidonate => 20-HETE. Arachidonate + [Reduced NADPH---hemoprotein reductase] + Oxygen <=> 20-HETE + [Oxidized NADPH---hemoprotein reductase] + H2O (R07041, EC 1.14.14.80). Catalysed by long-chain fatty acid omega-monooxygenase: CYP2U1 (102457687).
- Arachidonate => 19(S)-HETE. Arachidonate + [Reduced NADPH---hemoprotein reductase] + Oxygen <=> 19(S)-HETE + [Oxidized NADPH---hemoprotein reductase] + H2O (R07046, EC 1.14.14.1, 1.14.14.80). Catalysed by cytochrome P450 family 2 subfamily J: 102446167, 102449417, CYP2J19, 102460777, 142830554; long-chain fatty acid omega-monooxygenase: CYP2U1.
- Arachidonate => 14,15-EET. Arachidonate + Oxygen + NADPH + H+ <=> 14,15-EET + NADP+ + H2O (R07048, EC 1.14.14.1). Catalysed by cytochrome P450 family 2 subfamily J: 102446167, 102449417, CYP2J19, 102460777, 142830554.
- 14,15-EET => 14,15-DHET. 14,15-EET + H2O <=> 14,15-DHET (R07108, EC 3.3.2.10). Catalysed by soluble epoxide hydrolase / lipid-phosphate phosphatase: EPHX2 (102463793).
- Arachidonate => 11,12-EET. Arachidonate + Oxygen + NADPH + H+ <=> 11,12-EET + NADP+ + H2O (R07050, EC 1.14.14.1). Catalysed by cytochrome P450 family 2 subfamily J: 102446167, 102449417, CYP2J19, 102460777, 142830554.
- 11,12-EET => 11,12-DHET. 11,12-EET + H2O <=> 11,12-DHET (R07109, EC 3.3.2.10). Catalysed by soluble epoxide hydrolase / lipid-phosphate phosphatase: EPHX2.
- Arachidonate => 8,9-EET. Arachidonate + Oxygen + NADPH + H+ <=> 8,9-EET + NADP+ + H2O (R07051, EC 1.14.14.1). Catalysed by cytochrome P450 family 2 subfamily J: 102446167, 102449417, CYP2J19, 102460777, 142830554.
- 8,9-EET => 8,9-DHET. 8,9-EET + H2O <=> 8,9-DHET (R07110, EC 3.3.2.10). Catalysed by soluble epoxide hydrolase / lipid-phosphate phosphatase: EPHX2.
- Arachidonate => 5,6-EET. Arachidonate + Oxygen + NADPH + H+ <=> 5,6-EET + NADP+ + H2O (R07052, EC 1.14.14.1). Catalysed by cytochrome P450 family 2 subfamily J: 102446167, 102449417, CYP2J19, 102460777, 142830554.
- 5,6-EET => 5,6-DHET. 5,6-EET + H2O <=> 5,6-DHET (R07111, EC 3.3.2.10). Catalysed by soluble epoxide hydrolase / lipid-phosphate phosphatase: EPHX2.
